Menaquinone biosynthesis in Amycolatopsis arida

Class: Quinol/quinone metabolism. Proteins placed by automatic annotation (unreviewed entries).

Sub-pathway: menaquinol from 1,4-dihydroxy-2-naphthoate
Step 1 of 2: 1,4-dihydroxy-2-naphthoate polyprenyltransferase (EC 2.5.1.74). Genes: menA (SAMN05421810_111191, A0A1I6A9C6)
  an all-trans-polyprenyl diphosphate + 1,4-dihydroxy-2-naphthoate + H(+) = a 2-demethylmenaquinol + CO2 + diphosphate [RHEA:26478]
Step 2 of 2: demethylmenaquinone methyltransferase (EC 2.1.1.163). Genes: menG (SAMN05421810_101700, A0A1I5LWF7), menG (SAMN05421810_111138, A0A1I6A750)
  a 2-demethylmenaquinol + S-adenosyl-L-methionine = a menaquinol + S-adenosyl-L-homocysteine + H(+) [RHEA:42640]

Not placed at a step:
Member: o-succinylbenzoate synthase (EC 4.2.1.113). Genes: menC (SAMN05421810_102756, A0A1I5QU85)
  (1R,6R)-6-hydroxy-2-succinyl-cyclohexa-2,4-diene-1-carboxylate = 2-succinylbenzoate + H2O [RHEA:10196]
Member: 2-succinyl-5-enolpyruvyl-6-hydroxy-3-cyclohexene-1-carboxylic-acid synthase (EC 2.2.1.9). Genes: menD (SAMN05421810_111149, A0A1I6A7L8)
  isochorismate + 2-oxoglutarate + H(+) = 5-enolpyruvoyl-6-hydroxy-2-succinyl-cyclohex-3-ene-1-carboxylate + CO2 [RHEA:25593]
Member: 1,4-dihydroxy-2-naphthoyl-CoA synthase (EC 4.1.3.36). Genes: menB (SAMN05421810_111150, A0A1I6A7L3)
  2-succinylbenzoyl-CoA + H(+) = 1,4-dihydroxy-2-naphthoyl-CoA + H2O [RHEA:26562]
